MapMan bin: RNA processing > RNA chaperone activities > RNA chaperone (CSP)
Species: Daucus carota
Database: MapMan bin assignment (PLAZA 5.0)
Identifier: 16.7.1
Parent bin: RNA processing > RNA chaperone activities

Genes assigned to this bin (3):
- DCAR_017387
- DCAR_021506
- DCAR_003153
